Regulon: Lj6g3v0030190 targets (part 2 of 2)
Species: Lotus japonicus
Database: PlantRegMap
Method: promoter scan with the factor's binding motif, no further support

Genes with the motif in their promoter, continued:
Lj1g3v4579080 Lj1g3v4579290 Lj1g3v4579460 Lj1g3v4579540 Lj1g3v4615510 Lj1g3v4647630 Lj1g3v4657810 Lj1g3v4667920 Lj1g3v4668120 Lj1g3v4668140 Lj1g3v4690410 Lj1g3v4693000 Lj1g3v4693020 Lj1g3v4693030 Lj1g3v4693250 Lj1g3v4694330 Lj1g3v4694340 Lj1g3v4694350 Lj1g3v4694360 Lj1g3v4694370 Lj1g3v4694430 Lj1g3v4697630 Lj1g3v4703030 Lj1g3v4714080 Lj1g3v4721700
Lj1g3v4727870 Lj1g3v4728900 Lj1g3v4728930 Lj1g3v4729140 Lj1g3v4729150 Lj1g3v4729160 Lj1g3v4730360 Lj1g3v4752620 Lj1g3v4752640 Lj1g3v4752840 Lj1g3v4752890 Lj1g3v4752910 Lj1g3v4753140 Lj1g3v4753160 Lj1g3v4753250 Lj1g3v4763540 Lj1g3v4763550 Lj1g3v4763780 Lj1g3v4763810 Lj1g3v4763820 Lj1g3v4763850 Lj1g3v4763920 Lj1g3v4763930 Lj1g3v4763940 Lj1g3v4763950
Lj1g3v4763960 Lj1g3v4763980 Lj1g3v4763990 Lj1g3v4764620 Lj1g3v4764720 Lj1g3v4779510 Lj1g3v4790680 Lj1g3v4790850 Lj1g3v4790880 Lj1g3v4790890 Lj1g3v4804110 Lj1g3v4804120 Lj1g3v4804130 Lj1g3v4830210 Lj1g3v4830290 Lj1g3v4830500 Lj1g3v4863100 Lj1g3v4864170 Lj1g3v4864240 Lj1g3v4864340 Lj1g3v4885850 Lj1g3v4895930 Lj1g3v4918560 Lj1g3v4918570 Lj1g3v4919830
Lj1g3v4919840 Lj1g3v4919990 Lj1g3v4920000 Lj1g3v4920030 Lj1g3v4931110 Lj1g3v4931120 Lj1g3v4931130 Lj1g3v4931400 Lj1g3v4931580 Lj1g3v4931680 Lj1g3v4955140 Lj1g3v4955170 Lj1g3v4955180 Lj1g3v4955200 Lj1g3v4955460 Lj1g3v4959940 Lj1g3v4998350 Lj1g3v5010650 Lj1g3v5020690 Lj1g3v5020700 Lj1g3v5020770 Lj1g3v5020970 Lj1g3v5034870 Lj1g3v5035030 Lj1g3v5035060
Lj1g3v5060420 Lj1g3v5061080 Lj1g3v5062460 Lj1g3v5062470 Lj1g3v5062480 Lj1g3v5062500 Lj1g3v5062570 Lj1g3v5062640 Lj1g3v5062660 Lj1g3v5062710 Lj2g3v0000070 Lj2g3v0024820 Lj2g3v0025860 Lj2g3v0025890 Lj2g3v0025920 Lj2g3v0025930 Lj2g3v0039080 Lj2g3v0040560 Lj2g3v0040570 Lj2g3v0044950 Lj2g3v0044980 Lj2g3v0075260 Lj2g3v0076290 Lj2g3v0088980 Lj2g3v0088990
Lj2g3v0091190 Lj2g3v0093720 Lj2g3v0104770 Lj2g3v0126270 Lj2g3v0136430 Lj2g3v0136520 Lj2g3v0146570 Lj2g3v0146620 Lj2g3v0156860 Lj2g3v0167100 Lj2g3v0195430 Lj2g3v0205690 Lj2g3v0205740 Lj2g3v0276490 Lj2g3v0276560 Lj2g3v0276630 Lj2g3v0276660 Lj2g3v0276680 Lj2g3v0276740 Lj2g3v0276750 Lj2g3v0286960 Lj2g3v0286970 Lj2g3v0300180 Lj2g3v0345080 Lj2g3v0345090
Lj2g3v0345100 Lj2g3v0345110 Lj2g3v0345130 Lj2g3v0345140 Lj2g3v0360240 Lj2g3v0360370 Lj2g3v0392960 Lj2g3v0415210 Lj2g3v0415220 Lj2g3v0415300 Lj2g3v0437640 Lj2g3v0438880 Lj2g3v0438990 Lj2g3v0473860 Lj2g3v0484920 Lj2g3v0484930 Lj2g3v0522190 Lj2g3v0523240 Lj2g3v0523450 Lj2g3v0533510 Lj2g3v0533560 Lj2g3v0533640 Lj2g3v0550000 Lj2g3v0560040 Lj2g3v0561080
Lj2g3v0561170 Lj2g3v0561240 Lj2g3v0571480 Lj2g3v0571510 Lj2g3v0571540 Lj2g3v0571560 Lj2g3v0604130 Lj2g3v0604220 Lj2g3v0604270 Lj2g3v0604330 Lj2g3v0604390 Lj2g3v0604400 Lj2g3v0609590 Lj2g3v0620890 Lj2g3v0621130 Lj2g3v0621260 Lj2g3v0621280 Lj2g3v0621340 Lj2g3v0621360 Lj2g3v0621490 Lj2g3v0621600 Lj2g3v0621620 Lj2g3v0631880 Lj2g3v0632190 Lj2g3v0632200
Lj2g3v0632240 Lj2g3v0632550 Lj2g3v0632590 Lj2g3v0632640 Lj2g3v0632660 Lj2g3v0632680 Lj2g3v0634980 Lj2g3v0635230 Lj2g3v0635530 Lj2g3v0635540 Lj2g3v0635580 Lj2g3v0635610 Lj2g3v0635850 Lj2g3v0635940 Lj2g3v0635950 Lj2g3v0636000 Lj2g3v0636130 Lj2g3v0636330 Lj2g3v0636340 Lj2g3v0636350 Lj2g3v0636400 Lj2g3v0636410 Lj2g3v0636500 Lj2g3v0636650 Lj2g3v0636910
Lj2g3v0636920 Lj2g3v0636930 Lj2g3v0658220 Lj2g3v0660300 Lj2g3v0661600 Lj2g3v0661720 Lj2g3v0674840 Lj2g3v0694520 Lj2g3v0694550 Lj2g3v0694710 Lj2g3v0704820 Lj2g3v0714990 Lj2g3v0724280 Lj2g3v0727370 Lj2g3v0727380 Lj2g3v0740630 Lj2g3v0743240 Lj2g3v0766500 Lj2g3v0766510 Lj2g3v0776840 Lj2g3v0777390 Lj2g3v0777400 Lj2g3v0777420 Lj2g3v0783700 Lj2g3v0795770
Lj2g3v0798840 Lj2g3v0813090 Lj2g3v0813100 Lj2g3v0813120 Lj2g3v0813130 Lj2g3v0813140 Lj2g3v0824630 Lj2g3v0824660 Lj2g3v0854160 Lj2g3v0856600 Lj2g3v0894410 Lj2g3v0911670 Lj2g3v0911790 Lj2g3v0912000 Lj2g3v0912020 Lj2g3v0914310 Lj2g3v0914350 Lj2g3v0914360 Lj2g3v0919470 Lj2g3v0920500 Lj2g3v0933960 Lj2g3v0992540 Lj2g3v1012790 Lj2g3v1012900 Lj2g3v1013060
Lj2g3v1013070 Lj2g3v1014130 Lj2g3v1014160 Lj2g3v1014210 Lj2g3v1014220 Lj2g3v1014250 Lj2g3v1014260 Lj2g3v1014370 Lj2g3v1019900 Lj2g3v1022340 Lj2g3v1022500 Lj2g3v1022760 Lj2g3v1024230 Lj2g3v1034420 Lj2g3v1034670.2 Lj2g3v1034750 Lj2g3v1068790 Lj2g3v1068850 Lj2g3v1068930 Lj2g3v1068940 Lj2g3v1068960 Lj2g3v1069090 Lj2g3v1069110 Lj2g3v1069330 Lj2g3v1080700
Lj2g3v1090830 Lj2g3v1106410 Lj2g3v1119550 Lj2g3v1141890 Lj2g3v1141900 Lj2g3v1144100 Lj2g3v1155250 Lj2g3v1155460 Lj2g3v1155570 Lj2g3v1168830 Lj2g3v1172490 Lj2g3v1182650 Lj2g3v1182840 Lj2g3v1192900 Lj2g3v1194210 Lj2g3v1196510 Lj2g3v1242250 Lj2g3v1242280 Lj2g3v1242300 Lj2g3v1252720 Lj2g3v1277310 Lj2g3v1277360 Lj2g3v1277370 Lj2g3v1277560 Lj2g3v1277580
Lj2g3v1277690 Lj2g3v1326360 Lj2g3v1338860 Lj2g3v1349120 Lj2g3v1368180 Lj2g3v1368190 Lj2g3v1377640 Lj2g3v1378760 Lj2g3v1378780 Lj2g3v1389360 Lj2g3v1402730 Lj2g3v1403800 Lj2g3v1414980 Lj2g3v1437130 Lj2g3v1455190 Lj2g3v1467990 Lj2g3v1468000 Lj2g3v1468010 Lj2g3v1468070 Lj2g3v1469640 Lj2g3v1483010 Lj2g3v1510590 Lj2g3v1521950 Lj2g3v1533010 Lj2g3v1536190
Lj2g3v1549630 Lj2g3v1549820 Lj2g3v1549970 Lj2g3v1550110 Lj2g3v1550180 Lj2g3v1550250 Lj2g3v1550300 Lj2g3v1550480 Lj2g3v1550490 Lj2g3v1550570 Lj2g3v1560850 Lj2g3v1573020 Lj2g3v1574150 Lj2g3v1574170 Lj2g3v1575340 Lj2g3v1575360 Lj2g3v1575370 Lj2g3v1575390 Lj2g3v1576460 Lj2g3v1612050 Lj2g3v1612070 Lj2g3v1633190 Lj2g3v1643290 Lj2g3v1644360 Lj2g3v1647670
Lj2g3v1647700 Lj2g3v1647710 Lj2g3v1647730 Lj2g3v1647930 Lj2g3v1647940 Lj2g3v1648070 Lj2g3v1649210 Lj2g3v1659270 Lj2g3v1659280 Lj2g3v1659290 Lj2g3v1659320 Lj2g3v1659340 Lj2g3v1659620 Lj2g3v1659660 Lj2g3v1670860 Lj2g3v1693150 Lj2g3v1705450 Lj2g3v1705460 Lj2g3v1705470 Lj2g3v1729060 Lj2g3v1729070 Lj2g3v1729110 Lj2g3v1729170 Lj2g3v1757230 Lj2g3v1757240
Lj2g3v1778740 Lj2g3v1802030 Lj2g3v1805140 Lj2g3v1816230 Lj2g3v1816240 Lj2g3v1828380 Lj2g3v1828700 Lj2g3v1830960 Lj2g3v1834010 Lj2g3v1877720 Lj2g3v1880820 Lj2g3v1903240 Lj2g3v1925710 Lj2g3v1925720 Lj2g3v1929900 Lj2g3v1963020 Lj2g3v1968200 Lj2g3v1968240 Lj2g3v1968450 Lj2g3v1980720 Lj2g3v1980790 Lj2g3v1984460 Lj2g3v1984690 Lj2g3v1984800 Lj2g3v1985260
Lj2g3v1985350 Lj2g3v1985360 Lj2g3v1986460 Lj2g3v1988610 Lj2g3v1988620 Lj2g3v1989180 Lj2g3v2001410 Lj2g3v2001420 Lj2g3v2001430 Lj2g3v2001460 Lj2g3v2001820 Lj2g3v2002100 Lj2g3v2002110 Lj2g3v2002180 Lj2g3v2002470 Lj2g3v2002510 Lj2g3v2002520 Lj2g3v2017280 Lj2g3v2017380 Lj2g3v2051030 Lj2g3v2061280 Lj2g3v2083370 Lj2g3v2085470 Lj2g3v2087960 Lj2g3v2088410
Lj2g3v2089780 Lj2g3v2103070 Lj2g3v2124260 Lj2g3v2124320.2 Lj2g3v2124920 Lj2g3v2125470 Lj2g3v2125490 Lj2g3v2135960 Lj2g3v2147480 Lj2g3v2171890 Lj2g3v2171900 Lj2g3v2173030 Lj2g3v2183230 Lj2g3v2223010 Lj2g3v2256380 Lj2g3v2304810 Lj2g3v2314950 Lj2g3v2326310 Lj2g3v2338450 Lj2g3v2365800 Lj2g3v2376960 Lj2g3v2400260 Lj2g3v2400280 Lj2g3v2411370 Lj2g3v2411380
Lj2g3v2411420 Lj2g3v2413520 Lj2g3v2413530 Lj2g3v2414930 Lj2g3v2414960 Lj2g3v2426070 Lj2g3v2472500 Lj2g3v2560010 Lj2g3v2572330 Lj2g3v2573340 Lj2g3v2612000 Lj2g3v2624100 Lj2g3v2659350 Lj2g3v2661510 Lj2g3v2704420 Lj2g3v2726500 Lj2g3v2736620 Lj2g3v2748730 Lj2g3v2760040 Lj2g3v2843050 Lj2g3v2843060 Lj2g3v2843580 Lj2g3v2855900 Lj2g3v2855930 Lj2g3v2855950
Lj2g3v2855960 Lj2g3v2856040 Lj2g3v2866100 Lj2g3v2877190 Lj2g3v2889800 Lj2g3v2899910 Lj2g3v2899950 Lj2g3v2902420 Lj2g3v2902520 Lj2g3v2973760 Lj2g3v2974850 Lj2g3v2974860 Lj2g3v2974870 Lj2g3v2984880 Lj2g3v3019670 Lj2g3v3019680 Lj2g3v3021710 Lj2g3v3044230 Lj2g3v3058560 Lj2g3v3058570 Lj2g3v3059710 Lj2g3v3089600 Lj2g3v3090620 Lj2g3v3108420 Lj2g3v3108450
Lj2g3v3109540 Lj2g3v3109550 Lj2g3v3109770 Lj2g3v3125240 Lj2g3v3126730 Lj2g3v3127850 Lj2g3v3163980 Lj2g3v3188400 Lj2g3v3188500 Lj2g3v3209580 Lj2g3v3222860 Lj2g3v3223900 Lj2g3v3224230 Lj2g3v3245760 Lj2g3v3260080 Lj2g3v3281270 Lj2g3v3302440 Lj2g3v3303490 Lj2g3v3317700 Lj2g3v3318870 Lj2g3v3319020 Lj2g3v3319030 Lj2g3v3319060 Lj2g3v3319560 Lj2g3v3320840
Lj2g3v3336070 Lj2g3v3337440 Lj2g3v3337450 Lj2g3v3337750 Lj2g3v3337810 Lj2g3v3338950 Lj2g3v3338960 Lj2g3v3339060 Lj2g3v3339170 Lj2g3v3339190 Lj2g3v3339320 Lj2g3v3339340 Lj2g3v3341860 Lj2g3v3393220 Lj2g3v3413300 Lj3g3v0000030 Lj3g3v0002220 Lj3g3v0012360 Lj3g3v0030650 Lj3g3v0042060 Lj3g3v0044250 Lj3g3v0064480 Lj3g3v0075590 Lj3g3v0129310 Lj3g3v0275690
Lj3g3v0275710 Lj3g3v0288900 Lj3g3v0290230 Lj3g3v0290250 Lj3g3v0290490 Lj3g3v0306910 Lj3g3v0312120 Lj3g3v0336700 Lj3g3v0336710 Lj3g3v0339090 Lj3g3v0370400 Lj3g3v0370430 Lj3g3v0370480 Lj3g3v0381620 Lj3g3v0381700 Lj3g3v0381740 Lj3g3v0381750 Lj3g3v0382760 Lj3g3v0392830 Lj3g3v0394870 Lj3g3v0397280 Lj3g3v0397290 Lj3g3v0420620 Lj3g3v0420630 Lj3g3v0424020
Lj3g3v0424150 Lj3g3v0424170 Lj3g3v0428350 Lj3g3v0428410 Lj3g3v0428590 Lj3g3v0428630 Lj3g3v0428650 Lj3g3v0428690 Lj3g3v0428720 Lj3g3v0429340 Lj3g3v0429540 Lj3g3v0461000 Lj3g3v0461070 Lj3g3v0461080 Lj3g3v0461570 Lj3g3v0461770 Lj3g3v0461790 Lj3g3v0462010 Lj3g3v0462080 Lj3g3v0462090 Lj3g3v0462110 Lj3g3v0462280 Lj3g3v0462350 Lj3g3v0462370 Lj3g3v0463500
Lj3g3v0463510 Lj3g3v0478070 Lj3g3v0478160 Lj3g3v0478180 Lj3g3v0513010 Lj3g3v0513020 Lj3g3v0548520 Lj3g3v0549660 Lj3g3v0592200 Lj3g3v0599560 Lj3g3v0612690 Lj3g3v0618220 Lj3g3v0668940 Lj3g3v0669070 Lj3g3v0669090 Lj3g3v0669120 Lj3g3v0669130 Lj3g3v0669140 Lj3g3v0669160 Lj3g3v0680280 Lj3g3v0681690 Lj3g3v0681760 Lj3g3v0681770 Lj3g3v0681780 Lj3g3v0681820
Lj3g3v0681830 Lj3g3v0684930 Lj3g3v0718510 Lj3g3v0718670 Lj3g3v0719880 Lj3g3v0719890 Lj3g3v0719900 Lj3g3v0719910 Lj3g3v0730240 Lj3g3v0741510 Lj3g3v0744680 Lj3g3v0754940 Lj3g3v0754950 Lj3g3v0755060 Lj3g3v0755090 Lj3g3v0755100 Lj3g3v0755190 Lj3g3v0755210 Lj3g3v0766000 Lj3g3v0787270 Lj3g3v0797320 Lj3g3v0807690 Lj3g3v0821400 Lj3g3v0821470 Lj3g3v0823570
Lj3g3v0823580 Lj3g3v0824590 Lj3g3v0883710 Lj3g3v0932390 Lj3g3v0937670 Lj3g3v0937790 Lj3g3v0937890 Lj3g3v0937900 Lj3g3v0938070 Lj3g3v0938080 Lj3g3v0948290 Lj3g3v0948300 Lj3g3v0948480 Lj3g3v0948650 Lj3g3v0948940 Lj3g3v0950070 Lj3g3v0950130 Lj3g3v0950420 Lj3g3v0950430 Lj3g3v0950450 Lj3g3v0950580 Lj3g3v0950670 Lj3g3v0950750 Lj3g3v0964190 Lj3g3v0965660
Lj3g3v0965760 Lj3g3v0965950 Lj3g3v0965970 Lj3g3v0966060 Lj3g3v0966100 Lj3g3v0966190 Lj3g3v0966280 Lj3g3v0966320 Lj3g3v0966370 Lj3g3v0966430 Lj3g3v0966520 Lj3g3v0966530 Lj3g3v0966710 Lj3g3v0966720 Lj3g3v1010930 Lj3g3v1011070 Lj3g3v1011080 Lj3g3v1015470 Lj3g3v1038680 Lj3g3v1049010 Lj3g3v1059060 Lj3g3v1060150 Lj3g3v1062560 Lj3g3v1063600 Lj3g3v1086220
Lj3g3v1101700 Lj3g3v1112920 Lj3g3v1112950 Lj3g3v1113090 Lj3g3v1113170 Lj3g3v1113610 Lj3g3v1114720 Lj3g3v1128840 Lj3g3v1128980 Lj3g3v1130080 Lj3g3v1131090 Lj3g3v1131100 Lj3g3v1131210 Lj3g3v1132620 Lj3g3v1132680 Lj3g3v1145890 Lj3g3v1225610 Lj3g3v1238840 Lj3g3v1238850 Lj3g3v1238860 Lj3g3v1239920 Lj3g3v1261170.3 Lj3g3v1261220 Lj3g3v1294660 Lj3g3v1313790
Lj3g3v1339060 Lj3g3v1339080 Lj3g3v1340280 Lj3g3v1340340 Lj3g3v1340350 Lj3g3v1340380 Lj3g3v1340530 Lj3g3v1342660 Lj3g3v1353730 Lj3g3v1377970 Lj3g3v1377990 Lj3g3v1378000 Lj3g3v1378250 Lj3g3v1378260 Lj3g3v1393750 Lj3g3v1393760 Lj3g3v1393790 Lj3g3v1393800 Lj3g3v1393810 Lj3g3v1403880 Lj3g3v1403950 Lj3g3v1407300 Lj3g3v1407310 Lj3g3v1407370 Lj3g3v1407390
Lj3g3v1407430 Lj3g3v1407460 Lj3g3v1407480 Lj3g3v1407490 Lj3g3v1411760 Lj3g3v1422950 Lj3g3v1440200 Lj3g3v1451440 Lj3g3v1473580 Lj3g3v1475610 Lj3g3v1475670 Lj3g3v1475800 Lj3g3v1507350 Lj3g3v1527670 Lj3g3v1541310 Lj3g3v1541330 Lj3g3v1541420 Lj3g3v1570170 Lj3g3v1571320 Lj3g3v1581530 Lj3g3v1591670 Lj3g3v1602790 Lj3g3v1604040 Lj3g3v1631900 Lj3g3v1642190
Lj3g3v1652310 Lj3g3v1665640 Lj3g3v1665810 Lj3g3v1665820 Lj3g3v1666130 Lj3g3v1667280 Lj3g3v1683560 Lj3g3v1684590 Lj3g3v1684640 Lj3g3v1728950 Lj3g3v1729030 Lj3g3v1729040 Lj3g3v1729170 Lj3g3v1739320 Lj3g3v1760420 Lj3g3v1770600 Lj3g3v1770610 Lj3g3v1770630 Lj3g3v1770710 Lj3g3v1788860 Lj3g3v1790320 Lj3g3v1820800 Lj3g3v1820810 Lj3g3v1831850 Lj3g3v1832010
Lj3g3v1832020 Lj3g3v1834210 Lj3g3v1855580 Lj3g3v1855680 Lj3g3v1876060 Lj3g3v1876070 Lj3g3v1876080 Lj3g3v1876210 Lj3g3v1918720 Lj3g3v1931850 Lj3g3v1931860 Lj3g3v1953470 Lj3g3v1953550 Lj3g3v1953560 Lj3g3v1956730 Lj3g3v1981150 Lj3g3v1981260 Lj3g3v1982310 Lj3g3v1983390 Lj3g3v1983400 Lj3g3v1983510 Lj3g3v1983520 Lj3g3v1993750 Lj3g3v1993810 Lj3g3v1993830
Lj3g3v1993910 Lj3g3v2027040 Lj3g3v2027050 Lj3g3v2027100 Lj3g3v2027110 Lj3g3v2027310 Lj3g3v2027420 Lj3g3v2054350 Lj3g3v2054370 Lj3g3v2054390 Lj3g3v2108180 Lj3g3v2188190 Lj3g3v2210330 Lj3g3v2210340 Lj3g3v2210370 Lj3g3v2210380 Lj3g3v2210420 Lj3g3v2210430 Lj3g3v2210440 Lj3g3v2236890 Lj3g3v2247040 Lj3g3v2247150 Lj3g3v2272420 Lj3g3v2309770 Lj3g3v2310040
Lj3g3v2315320 Lj3g3v2315390 Lj3g3v2316610 Lj3g3v2316670 Lj3g3v2318040 Lj3g3v2318140 Lj3g3v2318350 Lj3g3v2330800 Lj3g3v2340910 Lj3g3v2341020 Lj3g3v2341030 Lj3g3v2341040 Lj3g3v2341050 Lj3g3v2341060 Lj3g3v2341070 Lj3g3v2385360 Lj3g3v2388750 Lj3g3v2414040 Lj3g3v2443200 Lj3g3v2443260 Lj3g3v2453350 Lj3g3v2453370 Lj3g3v2477610 Lj3g3v2480960 Lj3g3v2484060
Lj3g3v2484070 Lj3g3v2515230 Lj3g3v2515240 Lj3g3v2515290 Lj3g3v2515300 Lj3g3v2515470 Lj3g3v2563430 Lj3g3v2575520 Lj3g3v2575570 Lj3g3v2575640 Lj3g3v2575760 Lj3g3v2575770 Lj3g3v2576570 Lj3g3v2576840 Lj3g3v2576910 Lj3g3v2576920 Lj3g3v2655630 Lj3g3v2661230 Lj3g3v2661300 Lj3g3v2661960 Lj3g3v2661980 Lj3g3v2664330 Lj3g3v2664340 Lj3g3v2691730 Lj3g3v2691740
Lj3g3v2692950 Lj3g3v2692960 Lj3g3v2693070 Lj3g3v2693140 Lj3g3v2693320 Lj3g3v2693330 Lj3g3v2693350 Lj3g3v2693400 Lj3g3v2693430 Lj3g3v2693480 Lj3g3v2706660 Lj3g3v2718790 Lj3g3v2719840 Lj3g3v2722480 Lj3g3v2723730 Lj3g3v2737480 Lj3g3v2737580 Lj3g3v2740680 Lj3g3v2740690 Lj3g3v2768200 Lj3g3v2768270 Lj3g3v2807880 Lj3g3v2807890 Lj3g3v2809240 Lj3g3v2809250
Lj3g3v2809370 Lj3g3v2837410 Lj3g3v2848800 Lj3g3v2851180 Lj3g3v2886920 Lj3g3v2886930 Lj3g3v2886980 Lj3g3v2887120 Lj3g3v2887130 Lj3g3v2887140 Lj3g3v2907330 Lj3g3v2908380 Lj3g3v2908390 Lj3g3v2908670 Lj3g3v2920970 Lj3g3v2921050 Lj3g3v2921090 Lj3g3v2948590 Lj3g3v2987120 Lj3g3v2991320 Lj3g3v2993400 Lj3g3v2995890 Lj3g3v2995950 Lj3g3v3006150 Lj3g3v3006200
Lj3g3v3016620 Lj3g3v3031050 Lj3g3v3032060 Lj3g3v3033170 Lj3g3v3033230 Lj3g3v3056610 Lj3g3v3056620 Lj3g3v3056690 Lj3g3v3056780 Lj3g3v3056820 Lj3g3v3056830 Lj3g3v3056850 Lj3g3v3079200 Lj3g3v3085570 Lj3g3v3085750 Lj3g3v3085790 Lj3g3v3085810 Lj3g3v3085950 Lj3g3v3087330 Lj3g3v3097570 Lj3g3v3132880 Lj3g3v3154020 Lj3g3v3155150 Lj3g3v3214340 Lj3g3v3235380
Lj3g3v3236500 Lj3g3v3260410 Lj3g3v3261430 Lj3g3v3261480 Lj3g3v3261490 Lj3g3v3337540 Lj3g3v3337550 Lj3g3v3337560 Lj3g3v3337580 Lj3g3v3337630 Lj3g3v3338600 Lj3g3v3349720 Lj3g3v3360750 Lj3g3v3363470 Lj3g3v3375960 Lj3g3v3376350 Lj3g3v3430180 Lj3g3v3430220 Lj3g3v3475640 Lj3g3v3500130 Lj3g3v3510290 Lj3g3v3513440 Lj3g3v3513660 Lj3g3v3513700 Lj3g3v3513790
Lj3g3v3523850 Lj3g3v3525980 Lj3g3v3527060 Lj3g3v3527240 Lj3g3v3527340 Lj3g3v3527380 Lj3g3v3541690 Lj3g3v3541710 Lj3g3v3541720 Lj3g3v3557040 Lj3g3v3613600 Lj3g3v3617770 Lj3g3v3627840 Lj3g3v3627890 Lj3g3v3638980 Lj3g3v3639010 Lj3g3v3639020 Lj3g3v3639030 Lj3g3v3639200 Lj3g3v3639570 Lj3g3v3639580 Lj3g3v3639780 Lj3g3v3640200 Lj3g3v3640210 Lj3g3v3640340
Lj3g3v3678750 Lj3g3v3689950 Lj3g3v3690080 Lj3g3v3690090 Lj3g3v3690100 Lj3g3v3701240 Lj3g3v3725550 Lj3g3v3747850 Lj3g3v3752320 Lj3g3v3752330 Lj3g3v3754400 Lj4g3v0014330 Lj4g3v0037540 Lj4g3v0047620 Lj4g3v0072320 Lj4g3v0072460 Lj4g3v0073490 Lj4g3v0073500 Lj4g3v0073530 Lj4g3v0073540 Lj4g3v0073560 Lj4g3v0119830 Lj4g3v0119850 Lj4g3v0119950 Lj4g3v0120000
Lj4g3v0120010 Lj4g3v0120020 Lj4g3v0120030 Lj4g3v0133530 Lj4g3v0148810 Lj4g3v0149380 Lj4g3v0149390 Lj4g3v0149400 Lj4g3v0149430 Lj4g3v0151620 Lj4g3v0153820 Lj4g3v0163990 Lj4g3v0166220 Lj4g3v0177480 Lj4g3v0177630 Lj4g3v0177640 Lj4g3v0177650 Lj4g3v0244060 Lj4g3v0244090 Lj4g3v0254340 Lj4g3v0254350 Lj4g3v0281020 Lj4g3v0298390 Lj4g3v0299440 Lj4g3v0335760
Lj4g3v0335820 Lj4g3v0335830 Lj4g3v0336300 Lj4g3v0336350 Lj4g3v0336600 Lj4g3v0336620 Lj4g3v0336800 Lj4g3v0336860 Lj4g3v0338010 Lj4g3v0338140 Lj4g3v0338150 Lj4g3v0338160 Lj4g3v0338410 Lj4g3v0338620 Lj4g3v0340710 Lj4g3v0341030 Lj4g3v0341040 Lj4g3v0341130 Lj4g3v0365710 Lj4g3v0386220 Lj4g3v0409550 Lj4g3v0411580 Lj4g3v0423150 Lj4g3v0423230 Lj4g3v0450080
Lj4g3v0450110 Lj4g3v0450280 Lj4g3v0450510 Lj4g3v0450590 Lj4g3v0450650 Lj4g3v0450710 Lj4g3v0450760 Lj4g3v0450870 Lj4g3v0451000 Lj4g3v0451030 Lj4g3v0451270 Lj4g3v0451340 Lj4g3v0462520 Lj4g3v0462540 Lj4g3v0462570 Lj4g3v0462640 Lj4g3v0462670 Lj4g3v0462680 Lj4g3v0462710 Lj4g3v0462720 Lj4g3v0462740 Lj4g3v0473610 Lj4g3v0483960 Lj4g3v0483970 Lj4g3v0484390
Lj4g3v0485140 Lj4g3v0485610 Lj4g3v0485930 Lj4g3v0510080 Lj4g3v0510290 Lj4g3v0513460 Lj4g3v0575400 Lj4g3v0575570 Lj4g3v0575600 Lj4g3v0586760 Lj4g3v0587820 Lj4g3v0599880 Lj4g3v0620040 Lj4g3v0620090 Lj4g3v0620110 Lj4g3v0620180 Lj4g3v0620370 Lj4g3v0620530 Lj4g3v0630900 Lj4g3v0631170 Lj4g3v0633320 Lj4g3v0633420 Lj4g3v0633570 Lj4g3v0644090 Lj4g3v0654140
Lj4g3v0654200 Lj4g3v0654210 Lj4g3v0654240 Lj4g3v0654280 Lj4g3v0654670 Lj4g3v0668010 Lj4g3v0668150 Lj4g3v0668390 Lj4g3v0669660 Lj4g3v0669740 Lj4g3v0669810 Lj4g3v0669830 Lj4g3v0680920 Lj4g3v0684030 Lj4g3v0684190 Lj4g3v0685430 Lj4g3v0686480 Lj4g3v0686560 Lj4g3v0708650 Lj4g3v0732800 Lj4g3v0755920 Lj4g3v0758180 Lj4g3v0768480 Lj4g3v0768580 Lj4g3v0768600
Lj4g3v0770830 Lj4g3v0770840 Lj4g3v0770890 Lj4g3v0770910 Lj4g3v0771030 Lj4g3v0783210 Lj4g3v0793280 Lj4g3v0816690 Lj4g3v0816830 Lj4g3v0843260 Lj4g3v0866430 Lj4g3v0867470 Lj4g3v0867530 Lj4g3v0867540 Lj4g3v0867550 Lj4g3v0877630 Lj4g3v0877640 Lj4g3v0877670 Lj4g3v0879020 Lj4g3v0879120 Lj4g3v0879180 Lj4g3v0879200 Lj4g3v0879210 Lj4g3v0880280 Lj4g3v0911390
Lj4g3v0912460 Lj4g3v0959990 Lj4g3v0962200 Lj4g3v0962290 Lj4g3v0985590 Lj4g3v0985710 Lj4g3v0987810 Lj4g3v0987820 Lj4g3v0998900 Lj4g3v0998910 Lj4g3v1062220 Lj4g3v1073620 Lj4g3v1089460 Lj4g3v1090510 Lj4g3v1090530 Lj4g3v1097270 Lj4g3v1107560 Lj4g3v1107790 Lj4g3v1108330 Lj4g3v1108360 Lj4g3v1130570 Lj4g3v1140610 Lj4g3v1141730 Lj4g3v1151770 Lj4g3v1153010
Lj4g3v1153100 Lj4g3v1153110 Lj4g3v1154260 Lj4g3v1154370 Lj4g3v1154380 Lj4g3v1154440 Lj4g3v1154470 Lj4g3v1154480 Lj4g3v1200870 Lj4g3v1202140 Lj4g3v1202210 Lj4g3v1212340 Lj4g3v1212390 Lj4g3v1215080 Lj4g3v1217120 Lj4g3v1223750 Lj4g3v1223830 Lj4g3v1235940 Lj4g3v1273770 Lj4g3v1273840 Lj4g3v1285010 Lj4g3v1286080 Lj4g3v1286120 Lj4g3v1286130 Lj4g3v1286140
Lj4g3v1286160 Lj4g3v1286170 Lj4g3v1288460 Lj4g3v1291640 Lj4g3v1291650 Lj4g3v1303730 Lj4g3v1303740 Lj4g3v1314990 Lj4g3v1315020 Lj4g3v1316300 Lj4g3v1327570 Lj4g3v1327610 Lj4g3v1327680 Lj4g3v1327690 Lj4g3v1329670 Lj4g3v1329690 Lj4g3v1329710 Lj4g3v1330590 Lj4g3v1333360 Lj4g3v1333370 Lj4g3v1333540 Lj4g3v1333640 Lj4g3v1334910 Lj4g3v1335230 Lj4g3v1335240
Lj4g3v1335280 Lj4g3v1335360 Lj4g3v1335580 Lj4g3v1345710 Lj4g3v1345750 Lj4g3v1345760 Lj4g3v1388190 Lj4g3v1388230 Lj4g3v1388290 Lj4g3v1388380 Lj4g3v1388430 Lj4g3v1388440 Lj4g3v1388450 Lj4g3v1388630 Lj4g3v1388810 Lj4g3v1388880 Lj4g3v1388890 Lj4g3v1388940 Lj4g3v1388950 Lj4g3v1389160 Lj4g3v1389390 Lj4g3v1389420 Lj4g3v1399950 Lj4g3v1399960 Lj4g3v1411040
Lj4g3v1414210 Lj4g3v1428540 Lj4g3v1474150 Lj4g3v1500410 Lj4g3v1512570 Lj4g3v1514840 Lj4g3v1514850 Lj4g3v1539290 Lj4g3v1539400 Lj4g3v1539410 Lj4g3v1559460 Lj4g3v1586950 Lj4g3v1597110 Lj4g3v1597120 Lj4g3v1599270 Lj4g3v1614620 Lj4g3v1634180 Lj4g3v1635340 Lj4g3v1635380 Lj4g3v1635390 Lj4g3v1635450 Lj4g3v1635460 Lj4g3v1645590 Lj4g3v1682040 Lj4g3v1683180
Lj4g3v1708630 Lj4g3v1720860 Lj4g3v1720870 Lj4g3v1725050 Lj4g3v1759390 Lj4g3v1774670 Lj4g3v1801290 Lj4g3v1843650 Lj4g3v1877050 Lj4g3v1877090 Lj4g3v1880380 Lj4g3v1880390 Lj4g3v1880540 Lj4g3v1880800 Lj4g3v1881070 Lj4g3v1881260 Lj4g3v1881800 Lj4g3v1881970 Lj4g3v1896530 Lj4g3v1896540 Lj4g3v1898840 Lj4g3v1898850 Lj4g3v1933240 Lj4g3v1934510 Lj4g3v1936580
Lj4g3v1983640 Lj4g3v2020430 Lj4g3v2023950 Lj4g3v2024040 Lj4g3v2081440 Lj4g3v2081480 Lj4g3v2093770 Lj4g3v2118280 Lj4g3v2119290 Lj4g3v2120470 Lj4g3v2121690 Lj4g3v2137120 Lj4g3v2137130 Lj4g3v2139470 Lj4g3v2140170 Lj4g3v2140230 Lj4g3v2172480 Lj4g3v2172780 Lj4g3v2179150 Lj4g3v2179160 Lj4g3v2179170 Lj4g3v2191460 Lj4g3v2191480 Lj4g3v2193560 Lj4g3v2203590
Lj4g3v2203620 Lj4g3v2213650 Lj4g3v2214880 Lj4g3v2215050 Lj4g3v2215150 Lj4g3v2215390 Lj4g3v2215440 Lj4g3v2249100 Lj4g3v2249110 Lj4g3v2252440 Lj4g3v2253570 Lj4g3v2265110 Lj4g3v2265120 Lj4g3v2265220 Lj4g3v2265230 Lj4g3v2265250 Lj4g3v2289240 Lj4g3v2292350 Lj4g3v2295520 Lj4g3v2295560 Lj4g3v2325810 Lj4g3v2376220 Lj4g3v2378360 Lj4g3v2400670 Lj4g3v2400680
Lj4g3v2400980 Lj4g3v2406420 Lj4g3v2406430 Lj4g3v2406440 Lj4g3v2436030 Lj4g3v2456240 Lj4g3v2512850 Lj4g3v2539210 Lj4g3v2573650 Lj4g3v2573660 Lj4g3v2573960 Lj4g3v2575010 Lj4g3v2575020 Lj4g3v2577120 Lj4g3v2578290 Lj4g3v2603640 Lj4g3v2604030 Lj4g3v2604230 Lj4g3v2604240 Lj4g3v2604360 Lj4g3v2606080 Lj4g3v2616120 Lj4g3v2618240 Lj4g3v2618310 Lj4g3v2618510
Lj4g3v2628760 Lj4g3v2628780 Lj4g3v2641060 Lj4g3v2641110 Lj4g3v2655220 Lj4g3v2655230 Lj4g3v2666360 Lj4g3v2678610 Lj4g3v2691820 Lj4g3v2691860 Lj4g3v2692070 Lj4g3v2692350 Lj4g3v2704750 Lj4g3v2717070 Lj4g3v2728250 Lj4g3v2728260 Lj4g3v2730440 Lj4g3v2731570 Lj4g3v2742700 Lj4g3v2742850 Lj4g3v2742920 Lj4g3v2754280 Lj4g3v2754350 Lj4g3v2775620 Lj4g3v2785690
Lj4g3v2785730 Lj4g3v2801600 Lj4g3v2801760 Lj4g3v2819910 Lj4g3v2819970 Lj4g3v2820010 Lj4g3v2827880 Lj4g3v2827940 Lj4g3v2860610 Lj4g3v2860640 Lj4g3v2882220 Lj4g3v2916520 Lj4g3v2917570 Lj4g3v2928710 Lj4g3v2928720 Lj4g3v2928730 Lj4g3v2963440 Lj4g3v2976910 Lj4g3v2989060 Lj4g3v3002350 Lj4g3v3002440 Lj4g3v3015240 Lj4g3v3015250 Lj4g3v3043820 Lj4g3v3061530
Lj4g3v3061540 Lj4g3v3099180 Lj4g3v3099190 Lj4g3v3099230 Lj4g3v3099240 Lj4g3v3099560 Lj4g3v3113780 Lj4g3v3113920 Lj4g3v3114080 Lj4g3v3114820 Lj4g3v3114850 Lj4g3v3114860 Lj4g3v3114950 Lj5g3v0035380 Lj5g3v0035390 Lj5g3v0035490 Lj5g3v0067760 Lj5g3v0068790 Lj5g3v0085030 Lj5g3v0085140 Lj5g3v0085150 Lj5g3v0085160 Lj5g3v0091550 Lj5g3v0091590 Lj5g3v0108630
Lj5g3v0108660 Lj5g3v0155470 Lj5g3v0196860 Lj5g3v0196900 Lj5g3v0196920 Lj5g3v0218100 Lj5g3v0218110 Lj5g3v0265860 Lj5g3v0279060 Lj5g3v0279370 Lj5g3v0290600 Lj5g3v0295920 Lj5g3v0296030 Lj5g3v0296080 Lj5g3v0296090 Lj5g3v0296230 Lj5g3v0308370 Lj5g3v0308760 Lj5g3v0308890 Lj5g3v0308950 Lj5g3v0308960 Lj5g3v0308990 Lj5g3v0309030 Lj5g3v0322390 Lj5g3v0348750
Lj5g3v0391460 Lj5g3v0402680 Lj5g3v0403750 Lj5g3v0404930 Lj5g3v0404940 Lj5g3v0405020 Lj5g3v0405030 Lj5g3v0444870 Lj5g3v0465960 Lj5g3v0483850 Lj5g3v0508330 Lj5g3v0509670 Lj5g3v0510960 Lj5g3v0526320 Lj5g3v0526430 Lj5g3v0526540 Lj5g3v0528780 Lj5g3v0528870 Lj5g3v0529250 Lj5g3v0529510 Lj5g3v0539930 Lj5g3v0539950 Lj5g3v0540110 Lj5g3v0575460 Lj5g3v0586540
Lj5g3v0586570 Lj5g3v0612020 Lj5g3v0615140 Lj5g3v0615350 Lj5g3v0615470 Lj5g3v0615650 Lj5g3v0615730 Lj5g3v0615760 Lj5g3v0615920 Lj5g3v0616100 Lj5g3v0616160 Lj5g3v0616410 Lj5g3v0616480 Lj5g3v0626500 Lj5g3v0626640 Lj5g3v0626650 Lj5g3v0626960 Lj5g3v0627010.2 Lj5g3v0627050 Lj5g3v0627070 Lj5g3v0642680 Lj5g3v0659460 Lj5g3v0659620 Lj5g3v0659760 Lj5g3v0659900
Lj5g3v0670420 Lj5g3v0670530 Lj5g3v0670580 Lj5g3v0705380 Lj5g3v0710960 Lj5g3v0712320 Lj5g3v0724630 Lj5g3v0746920 Lj5g3v0746930 Lj5g3v0767270 Lj5g3v0769500 Lj5g3v0780680 Lj5g3v0780690 Lj5g3v0802990 Lj5g3v0805130 Lj5g3v0817370 Lj5g3v0817380 Lj5g3v0817400 Lj5g3v0817580 Lj5g3v0817590 Lj5g3v0817640 Lj5g3v0817650 Lj5g3v0838850 Lj5g3v0841220 Lj5g3v0845640
Lj5g3v0855870 Lj5g3v0868280 Lj5g3v0868290 Lj5g3v0868310 Lj5g3v0868370 Lj5g3v0875350 Lj5g3v0875410 Lj5g3v0878190 Lj5g3v0890560 Lj5g3v0890580 Lj5g3v0890590 Lj5g3v0890620 Lj5g3v0900760 Lj5g3v0900880 Lj5g3v0900920 Lj5g3v0962550 Lj5g3v0962640 Lj5g3v0962680 Lj5g3v0962740 Lj5g3v0962760 Lj5g3v0963060 Lj5g3v0963090 Lj5g3v0963140 Lj5g3v0963180 Lj5g3v0963200
Lj5g3v0975280 Lj5g3v0975490 Lj5g3v0975580 Lj5g3v0975620 Lj5g3v0975660 Lj5g3v0975810 Lj5g3v1003400 Lj5g3v1003410 Lj5g3v1003550 Lj5g3v1003970 Lj5g3v1003980 Lj5g3v1004070 Lj5g3v1004090 Lj5g3v1004100 Lj5g3v1004230 Lj5g3v1004390 Lj5g3v1004420 Lj5g3v1014750 Lj5g3v1014790 Lj5g3v1014860 Lj5g3v1014970 Lj5g3v1015080 Lj5g3v1015110 Lj5g3v1015440 Lj5g3v1015480
Lj5g3v1015570 Lj5g3v1015580 Lj5g3v1015800 Lj5g3v1017010 Lj5g3v1047140 Lj5g3v1062390 Lj5g3v1062400 Lj5g3v1062440 Lj5g3v1062520 Lj5g3v1073690 Lj5g3v1097030 Lj5g3v1097060 Lj5g3v1097080 Lj5g3v1117120 Lj5g3v1117190 Lj5g3v1117210 Lj5g3v1117310 Lj5g3v1118420 Lj5g3v1129500 Lj5g3v1129570 Lj5g3v1131870 Lj5g3v1131880 Lj5g3v1131890 Lj5g3v1131950 Lj5g3v1145170
Lj5g3v1145180 Lj5g3v1156330 Lj5g3v1170980 Lj5g3v1174250 Lj5g3v1174390 Lj5g3v1176760 Lj5g3v1176790 Lj5g3v1176900 Lj5g3v1177030 Lj5g3v1187050 Lj5g3v1206580 Lj5g3v1206600 Lj5g3v1206610 Lj5g3v1207810 Lj5g3v1207860 Lj5g3v1207870 Lj5g3v1207880 Lj5g3v1208030 Lj5g3v1208100 Lj5g3v1208140 Lj5g3v1208390 Lj5g3v1208430 Lj5g3v1212600 Lj5g3v1222620 Lj5g3v1224660
Lj5g3v1236720 Lj5g3v1275060 Lj5g3v1275070 Lj5g3v1302280 Lj5g3v1303310 Lj5g3v1314560 Lj5g3v1314600 Lj5g3v1316690 Lj5g3v1326730 Lj5g3v1326740 Lj5g3v1329820 Lj5g3v1329830 Lj5g3v1351990 Lj5g3v1359450 Lj5g3v1360520 Lj5g3v1401630 Lj5g3v1402640 Lj5g3v1412740 Lj5g3v1412750 Lj5g3v1412910 Lj5g3v1412930 Lj5g3v1412950 Lj5g3v1412970 Lj5g3v1415210 Lj5g3v1415240
Lj5g3v1415300 Lj5g3v1415420 Lj5g3v1427710 Lj5g3v1453360 Lj5g3v1497840 Lj5g3v1497860 Lj5g3v1497940 Lj5g3v1498030 Lj5g3v1498050 Lj5g3v1498130 Lj5g3v1500420 Lj5g3v1511530 Lj5g3v1513570 Lj5g3v1533310 Lj5g3v1533320 Lj5g3v1533410 Lj5g3v1533440 Lj5g3v1533510 Lj5g3v1534560 Lj5g3v1548850 Lj5g3v1596260 Lj5g3v1598570 Lj5g3v1599630 Lj5g3v1600780 Lj5g3v1602050
Lj5g3v1602180 Lj5g3v1602190 Lj5g3v1602260 Lj5g3v1604500 Lj5g3v1605730 Lj5g3v1605740 Lj5g3v1605760 Lj5g3v1631040 Lj5g3v1631050 Lj5g3v1696730 Lj5g3v1696800 Lj5g3v1697520 Lj5g3v1697530 Lj5g3v1699040 Lj5g3v1699370 Lj5g3v1701500 Lj5g3v1722660 Lj5g3v1738160 Lj5g3v1749320 Lj5g3v1774580 Lj5g3v1793420 Lj5g3v1793510 Lj5g3v1796820 Lj5g3v1796830 Lj5g3v1796890
Lj5g3v1811100 Lj5g3v1814930 Lj5g3v1816260 Lj5g3v1827340 Lj5g3v1864550 Lj5g3v1865710 Lj5g3v1866750 Lj5g3v1872980 Lj5g3v1873030 Lj5g3v1888370 Lj5g3v1900620 Lj5g3v1900630 Lj5g3v1903690 Lj5g3v1913730 Lj5g3v1913740 Lj5g3v1913750 Lj5g3v1913870 Lj5g3v1913990 Lj5g3v1914000 Lj5g3v1914050 Lj5g3v1927340 Lj5g3v1949500 Lj5g3v1950920 Lj5g3v1950930 Lj5g3v1999030
Lj5g3v2013430 Lj5g3v2013710 Lj5g3v2013820 Lj5g3v2013890 Lj5g3v2013900 Lj5g3v2027180 Lj5g3v2027250 Lj5g3v2029430 Lj5g3v2029440 Lj5g3v2029530 Lj5g3v2043950 Lj5g3v2045080 Lj5g3v2045090 Lj5g3v2045140 Lj5g3v2045240 Lj5g3v2045530 Lj5g3v2045570 Lj5g3v2045700 Lj5g3v2057440 Lj5g3v2058580 Lj5g3v2058590 Lj5g3v2060780 Lj5g3v2060790 Lj5g3v2088330 Lj5g3v2099690
Lj5g3v2099720 Lj5g3v2099730 Lj5g3v2099750 Lj5g3v2112330 Lj5g3v2112340 Lj5g3v2113580 Lj5g3v2133650 Lj5g3v2133720 Lj5g3v2153970 Lj5g3v2166030 Lj5g3v2169550 Lj5g3v2179620 Lj5g3v2179690 Lj5g3v2179890 Lj5g3v2179900 Lj5g3v2179920 Lj5g3v2182420 Lj5g3v2182560 Lj5g3v2182570 Lj5g3v2182580 Lj5g3v2183640 Lj5g3v2183650 Lj5g3v2183660 Lj5g3v2218230 Lj5g3v2220270
Lj5g3v2237550 Lj5g3v2237560 Lj5g3v2240860 Lj5g3v2240890 Lj5g3v2240900 Lj5g3v2241140 Lj5g3v2241150 Lj5g3v2258480 Lj5g3v2288540 Lj5g3v2297790 Lj5g3v2297860 Lj5g3v2297870 Lj5g3v2298240 Lj5g3v2302860 Lj6g3v0000060 Lj6g3v0000070 Lj6g3v0000080 Lj6g3v0003410 Lj6g3v0014540 Lj6g3v0056730 Lj6g3v0057840 Lj6g3v0057890 Lj6g3v0057930 Lj6g3v0085410 Lj6g3v0085420
Lj6g3v0096470 Lj6g3v0098560 Lj6g3v0183830 Lj6g3v0184470 Lj6g3v0216950 Lj6g3v0216960 Lj6g3v0217170 Lj6g3v0227340 Lj6g3v0227430 Lj6g3v0227440 Lj6g3v0227470 Lj6g3v0290860 Lj6g3v0291920 Lj6g3v0350640 Lj6g3v0364850 Lj6g3v0388020 Lj6g3v0390110 Lj6g3v0405290 Lj6g3v0434010 Lj6g3v0450070 Lj6g3v0484060 Lj6g3v0497370 Lj6g3v0508400 Lj6g3v0521560 Lj6g3v0521650
Lj6g3v0521680 Lj6g3v0521690 Lj6g3v0521760 Lj6g3v0523820 Lj6g3v0527270 Lj6g3v0574600 Lj6g3v0574850 Lj6g3v0574860 Lj6g3v0574990 Lj6g3v0575010 Lj6g3v0585650 Lj6g3v0607180 Lj6g3v0607220 Lj6g3v0607230 Lj6g3v0609860 Lj6g3v0609870 Lj6g3v0647490 Lj6g3v0670010 Lj6g3v0673180 Lj6g3v0714540 Lj6g3v0715590 Lj6g3v0716620 Lj6g3v0727650 Lj6g3v0727740 Lj6g3v0727870
Lj6g3v0727880 Lj6g3v0727900 Lj6g3v0727910 Lj6g3v0740000 Lj6g3v0740010 Lj6g3v0753240 Lj6g3v0757860 Lj6g3v0762470 Lj6g3v0776020 Lj6g3v0776090 Lj6g3v0777230 Lj6g3v0777260 Lj6g3v0778630 Lj6g3v0778660 Lj6g3v0803350 Lj6g3v0815590 Lj6g3v0815620 Lj6g3v0815740 Lj6g3v0815780 Lj6g3v0819070 Lj6g3v0819080 Lj6g3v0819100 Lj6g3v0842470 Lj6g3v0842480 Lj6g3v0856570
Lj6g3v0857780 Lj6g3v0869180 Lj6g3v0896440 Lj6g3v0896520 Lj6g3v0896560 Lj6g3v0898620 Lj6g3v0898660 Lj6g3v0918850 Lj6g3v0920150 Lj6g3v0920340 Lj6g3v0920370 Lj6g3v0920380 Lj6g3v0920910 Lj6g3v0925590 Lj6g3v0925660 Lj6g3v0925740 Lj6g3v0925750 Lj6g3v0925760 Lj6g3v0925810 Lj6g3v0926990 Lj6g3v0927120 Lj6g3v0927350 Lj6g3v0927460 Lj6g3v0927620 Lj6g3v0927680
Lj6g3v0928860 Lj6g3v0928970 Lj6g3v0930090 Lj6g3v0933450 Lj6g3v0937040 Lj6g3v0961570 Lj6g3v0962610 Lj6g3v1008140 Lj6g3v1018510 Lj6g3v1028520 Lj6g3v1028680 Lj6g3v1028720 Lj6g3v1050160 Lj6g3v1050170 Lj6g3v1052410 Lj6g3v1052430 Lj6g3v1052440 Lj6g3v1065730 Lj6g3v1065850 Lj6g3v1065910 Lj6g3v1067110 Lj6g3v1077140 Lj6g3v1077160 Lj6g3v1077360 Lj6g3v1077620
Lj6g3v1077980 Lj6g3v1077990 Lj6g3v1078160 Lj6g3v1078170 Lj6g3v1078240 Lj6g3v1078570 Lj6g3v1088830 Lj6g3v1092220 Lj6g3v1093280 Lj6g3v1093290 Lj6g3v1093330 Lj6g3v1093340 Lj6g3v1093400 Lj6g3v1093410 Lj6g3v1093580 Lj6g3v1093660 Lj6g3v1104940 Lj6g3v1105060 Lj6g3v1126240 Lj6g3v1139650 Lj6g3v1162880 Lj6g3v1162930 Lj6g3v1174050 Lj6g3v1177210 Lj6g3v1177320
Lj6g3v1201420 Lj6g3v1211840 Lj6g3v1211960 Lj6g3v1214010 Lj6g3v1249620 Lj6g3v1302890 Lj6g3v1302900 Lj6g3v1302950 Lj6g3v1302970 Lj6g3v1302990 Lj6g3v1313050 Lj6g3v1318560 Lj6g3v1319710 Lj6g3v1333090 Lj6g3v1333240 Lj6g3v1356460 Lj6g3v1357540 Lj6g3v1372040 Lj6g3v1372070 Lj6g3v1382150 Lj6g3v1382200 Lj6g3v1382210 Lj6g3v1382230 Lj6g3v1382290 Lj6g3v1382350
Lj6g3v1392530 Lj6g3v1402630 Lj6g3v1421120 Lj6g3v1443340 Lj6g3v1443350 Lj6g3v1443360 Lj6g3v1443470 Lj6g3v1448670 Lj6g3v1463930 Lj6g3v1463950 Lj6g3v1468240 Lj6g3v1468260 Lj6g3v1491470 Lj6g3v1513610 Lj6g3v1513650 Lj6g3v1513750 Lj6g3v1513840 Lj6g3v1559330 Lj6g3v1559340 Lj6g3v1573470 Lj6g3v1629470 Lj6g3v1643240 Lj6g3v1653290 Lj6g3v1675410 Lj6g3v1689490
Lj6g3v1690540 Lj6g3v1691320 Lj6g3v1692380 Lj6g3v1692520 Lj6g3v1692530 Lj6g3v1693370 Lj6g3v1693520 Lj6g3v1693530 Lj6g3v1693560 Lj6g3v1693570 Lj6g3v1693590 Lj6g3v1693920 Lj6g3v1705080 Lj6g3v1707240 Lj6g3v1720570 Lj6g3v1765590 Lj6g3v1776640 Lj6g3v1786710 Lj6g3v1786780 Lj6g3v1812180 Lj6g3v1838430 Lj6g3v1879980 Lj6g3v1880000 Lj6g3v1880010 Lj6g3v1880050
Lj6g3v1887880 Lj6g3v1887890 Lj6g3v1898110 Lj6g3v1898140 Lj6g3v1898160 Lj6g3v1898170 Lj6g3v1900250 Lj6g3v1915620 Lj6g3v1915640 Lj6g3v1915650 Lj6g3v1915740 Lj6g3v1915750 Lj6g3v1918230 Lj6g3v1918350 Lj6g3v1931780 Lj6g3v1933980 Lj6g3v1934000 Lj6g3v1946200 Lj6g3v1946540 Lj6g3v1965300 Lj6g3v1966340 Lj6g3v1966420 Lj6g3v1966870 Lj6g3v1984560 Lj6g3v1995870
Lj6g3v1996010 Lj6g3v2006050 Lj6g3v2006240 Lj6g3v2017370 Lj6g3v2017380 Lj6g3v2017500 Lj6g3v2017630 Lj6g3v2018670 Lj6g3v2041890 Lj6g3v2056800 Lj6g3v2168660 Lj6g3v2171770 Lj6g3v2172040 Lj6g3v2192070 Lj6g3v2192090 Lj6g3v2192130 Lj6g3v2192280 Lj6g3v2206940 Lj6g3v2218250 Lj6g3v2218320 Lj6g3v2218380 Lj6g3v2218870 Lj6g3v2257820 Lj6g3v2258890 Lj6g3v2259920
Lj6g3v2274320 Lj6g3v2274370 Lj6g3v2274580 Lj6g3v2274870 Lj6g3v2274930 Lj6g3v2274950 Lj6g3v2275180
